Asparagine biosynthesis in Indioceanicola profundi SCSIO 08040

Genome GCF_003568845.1 (Alphaproteobacteria); 1 of 2 orthologous groups present.

- AsnB, Asparagine synthetase B (glutamine-hydrolyzing) (COG0367; EC 6.3.5.4): DOL89_RS18800 (WP_119680894.1, 600 aa)
  L-aspartate + L-glutamine + ATP + H2O = L-asparagine + L-glutamate + AMP + diphosphate + H(+)
Not found in this genome: AsnA (COG2502)
